Organism: Amycolatopsis saalfeldensis. Proteins placed by automatic annotation (unreviewed entries).

Sub-pathway: D-glyceraldehyde 3-phosphate and beta-D-fructose 6-phosphate from D-ribose 5-phosphate and D-xylulose 5-phosphate (non-oxidative stage)
Step 2 of 3: transaldolase (EC 2.2.1.2). Genes: tal (SAMN04489732_109150, A0A1H8XW48)
  D-sedoheptulose 7-phosphate + D-glyceraldehyde 3-phosphate = D-erythrose 4-phosphate + beta-D-fructose 6-phosphate [RHEA:17053]

Sub-pathway: D-ribulose 5-phosphate from D-glucose 6-phosphate (oxidative stage)
Step 1 of 3: glucose-6-phosphate dehydrogenase (NADP(+)) (EC 1.1.1.49); glucose-6-phosphate dehydrogenase [NAD(P)(+)] (EC 1.1.1.363). Genes: zwf (SAMN04489732_109148, A0A1H8XW39)
  D-glucose 6-phosphate + NADP(+) = 6-phospho-D-glucono-1,5-lactone + NADPH + H(+) [RHEA:15841]
Step 2 of 3: 6-phosphogluconolactonase (EC 3.1.1.31). Genes: pgl (SAMN04489732_109146, A0A1H8XVQ5)
  6-phospho-D-glucono-1,5-lactone + H2O = 6-phospho-D-gluconate + H(+) [RHEA:12556]
Step 3 of 3: phosphogluconate dehydrogenase (NADP(+)-dependent, decarboxylating) (EC 1.1.1.44). Genes: SAMN04489732_10854 (A0A1H8XLH0)
  6-phospho-D-gluconate + NADP(+) = D-ribulose 5-phosphate + CO2 + NADPH [RHEA:10116]

Pathway: pentose phosphate pathway (carbohydrate degradation) in Amycolatopsis saalfeldensis.
